One subsystem of Gut microbiome atlas model msp_0130, a genome-scale metabolic model of Candidatus Gastranaerophilales bacterium x14 (metagenomic species pangenome msp_0130): 16 reactions.
The model file names no subsystems; reactions are grouped by the subsystem or pathway that their identifiers have in BiGG, VMH, KEGG or MetaCyc, so a group may be only a fragment of its pathway.

- H2O + CELB → 2 beta-D-Glucose in the cytosol. beta-D-Glucoside glucohydrolase (EC 3.2.1.21), no gene assigned.
- H2O + CELB → 2 D-Glucose in the cytosol. 1,4-beta-D-Glucan glucohydrolase (EC 3.2.1.74, 3.2.1.21), no gene assigned.
- Maltose + Amylotriose ⇌ D-Glucose + Maltotetraose in the cytosol. Amylomaltase (maltotriose) (EC 2.4.1.25), no gene assigned.
- Maltose + Maltotetraose ⇌ D-Glucose + Maltopentaose in the cytosol. Amylomaltase (maltotetraose) (EC 2.4.1.25), no gene assigned.
- Maltose + Maltopentaose ⇌ D-Glucose + Maltohexaose in the cytosol. Amylomaltase (maltopentaose) (EC 2.4.1.25), no gene assigned.
- H+ + UDPglucuronate ⇌ CO2 + UDP-xylose in the cytosol. UDP-D-glucuronate carboxy-lyase (EC 4.1.1.35), no gene assigned.
- UDPglucuronate ⇌ UDPgalacturonate in the cytosol. UDPglucuronate 4-epimerase (EC 5.1.3.6), no gene assigned.
- beta-D-Glucose 1-phosphate ⇌ beta-D-Glucose 6-phosphate in the cytosol. beta-D-Glucose 1-phosphate 1,6-phosphomutase (EC 5.4.2.6), no gene assigned.
- H2O + 6-Phosphosucrose → D-glucose-6-phosphate + D-Fructose in the cytosol. Sucrose 6-phosphate fructohydrolase (EC 3.2.1.26), no gene assigned.
- Phosphate + H+ + Starch ⇌ Glucose-1-phosphate + Amylose in the cytosol. 1,4-alpha-D-Glucan:orthophosphate alpha-D-glucosyltransferase (EC 2.4.1.1), no gene assigned.
- ATP + Glucose-1-phosphate ⇌ PPi + ADPglucose in the cytosol. ATP:alpha-D-glucose-1-phosphate adenyltransferase (EC 2.7.7.27), no gene assigned.
- H2O + Cyclomaltodextrin → Maltodextrin in the cytosol. Cyclomaltodextrin dextrin-hydrolase (decyclizing) (EC 3.2.1.54), no gene assigned.
- H2O + D-Glucoside → D-Glucose + ROH in the cytosol. D-Glucoside glucohydrolase (EC 3.2.1.21), no gene assigned.
- Starch → 4 D-Glucose + Maltose in the cytosol. 1,4-alpha-D-Glucan maltohydrolase (EC 3.2.1.2), no gene assigned.
- Maltose ⇌ TRHL in the cytosol. Maltose alpha-D-glucosylmutase (EC 5.4.99.16), no gene assigned.
- H+ + Maltose + Protein N-pros-phosphohistidine → maltose-6-phosphate + Protein histidine in the cytosol. Protein-N(pai)-phosphohistidine:sugar N(pai)-phosphotransferase (EC 2.7.1.69), no gene assigned.

Subsystem: Starch and sucrose metabolism